Organism: Stackebrandtia nassauensis DSM 44728. Proteins placed by automatic annotation (unreviewed entries).

Member: aldose 1-epimerase (EC 5.1.3.3). Genes: Snas_3011 (D3Q9K0)
  alpha-D-glucose = beta-D-glucose [RHEA:10264]

Pathway: hexose metabolism (carbohydrate metabolism) in Stackebrandtia nassauensis DSM 44728.
